DNA replication in Thiocapsa marina 5811

Class: Genetic information processing. Proteins placed by automatic annotation (unreviewed entries).

Member: ribonucleoside-diphosphate reductase (EC 1.17.4.1). Genes: ThimaDRAFT_3002 (F9UDJ9)
  a 2'-deoxyribonucleoside 5'-diphosphate + [thioredoxin]-disulfide + H2O = a ribonucleoside 5'-diphosphate + [thioredoxin]-dithiol [RHEA:23252]
Other members. Genes: ThimaDRAFT_0116 (F9U5B5)
